Klebsiella pneumoniae D16KP0144
===============================

Carbohydrate-active enzymes of this genome, by CAZy family (locus or protein name [GenBank protein]).
Taxonomy ID: 573
Lineage: cellular organisms; Bacteria; Pseudomonadati; Pseudomonadota; Gammaproteobacteria; Enterobacterales; Enterobacteriaceae; Klebsiella; complex; Klebsiella pneumoniae
Glycoside Hydrolases (GH) in 65 proteins; GlycosylTransferases (GT) in 44 proteins; Polysaccharide Lyases (PL) in 1 proteins; Carbohydrate Esterases (CE) in 5 proteins; Carbohydrate-Binding Modules (CBM) in 13 proteins

GH1 (8): HJX25_17885 [QJJ91948.1]; HJX25_05580 [QJJ89720.1]; HJX25_08245 (AscB) [QJJ90209.1]; HJX25_05495 [QJJ89703.1]; HJX25_04580 [QJJ89532.1]; HJX25_04120 [QJJ89450.1]; HJX25_06940 [QJJ89969.1]; HJX25_12000 [QJJ90867.1]
GH2 (1): HJX25_13900 [QJJ91217.1]
GH3 (2): HJX25_16350 (NagZ) [QJJ91671.1]; HJX25_08285 (BglX) [QJJ90217.1]
GH4 (6): HJX25_15495 [QJJ91511.1]; HJX25_00105 [QJJ88708.1]; HJX25_23755 [QJJ93006.1]; HJX25_13475 [QJJ91138.1]; HJX25_23025 [QJJ92874.1]; HJX25_15130 [QJJ91443.1]
GH5+CBM35 (1): HJX25_05490 [QJJ89702.1]
GH8 (2): HJX25_01185 [QJJ88899.1]; HJX25_01225 (BcsZ) [QJJ88906.1]
GH13 (4): HJX25_23015 (TreC) [QJJ92872.1]; HJX25_12665 [QJJ90992.1]; HJX25_00945 [QJJ88853.1]; HJX25_09550 (AmyA) [QJJ90436.1]
GH18 (1): HJX25_15665 [QJJ91545.1]
GH23 (6): HJX25_22090 (SltY) [QJJ92716.1]; HJX25_03775 (MltC) [QJJ89384.1]; HJX25_09205 [QJJ90378.1]; HJX25_10175 (EmtA) [QJJ90548.1]; HJX25_24065 [QJJ93063.1]; HJX25_06650 (MltF) [QJJ89911.1]
GH23+CBM50+CBM50 (1): HJX25_20890 (MltD) [QJJ92497.1]
GH24 (3): HJX25_15910 [QJJ91588.1]; HJX25_17600 [QJJ91896.1]; HJX25_06210 [QJJ89836.1]
GH31 (2): HJX25_00470 (YicI) [QJJ88772.1]; HJX25_17860 [QJJ91943.1]
GH32 (2): HJX25_04520 [QJJ93401.1]; HJX25_19380 [QJJ92212.1]
GH36 (1): HJX25_25300 [QJJ93279.1]
GH37 (2): HJX25_10185 [QJJ90550.1]; HJX25_01290 (TreF) [QJJ88917.1]
GH39 (1): HJX25_08605 [QJJ90277.1]
GH42 (1): HJX25_19830 [QJJ92299.1]
GH43 (1): HJX25_21480 [QJJ92599.1]
GH43+CBM91 (2): HJX25_22680 [QJJ92813.1]; HJX25_03680 [QJJ89367.1]
GH53 (1): HJX25_19835 [QJJ92300.1]
GH77 (1): HJX25_01710 (MalQ) [QJJ89000.1]
GH78 (1): HJX25_12395 [QJJ90943.1]
GH102 (1): HJX25_04955 (MltA) [QJJ89600.1]
GH103 (1): HJX25_05670 (MltB) [QJJ89738.1]
GH105 (1): HJX25_09715 [QJJ90462.1]
GH186 (2): HJX25_16565 (MdoG) [QJJ91708.1]; HJX25_12090 [QJJ90885.1]
GHnc (5): HJX25_27420 [QJJ93878.1]; HJX25_27755 [QJJ93938.1]; HJX25_15185 [QJJ91454.1]; HJX25_00950 [QJJ88854.1]; HJX25_16395 (YceG) [QJJ91679.1]
GT1 (1): HJX25_26355 (IroB) [QJJ93701.1]
GT2 (9): HJX25_01165 (BcsA) [QJJ88895.1]; HJX25_16560 (MdoH) [QJJ91707.1]; HJX25_00730 [QJJ88816.1]; HJX25_23695 (PgaC) [QJJ92994.1]; HJX25_01215 (BcsA) [QJJ93373.1]; HJX25_00815 [QJJ88830.1]; HJX25_08700 [QJJ90294.1]; HJX25_08720 [QJJ90295.1]; HJX25_01405 (ArnC) [QJJ88940.1]
GT4 (6): HJX25_00760 [QJJ88819.1]; HJX25_08600 [QJJ93434.1]; HJX25_08610 [QJJ93435.1]; HJX25_08640 [QJJ90282.1]; HJX25_00755 [QJJ88818.1]; HJX25_08635 [QJJ90281.1]
GT4+GT2 (1): HJX25_22700 [QJJ92816.1]
GT5 (1): HJX25_01660 (GlgA) [QJJ88990.1]
GT9 (5): HJX25_00765 (RfaQ) [QJJ88820.1]; HJX25_00795 (RfaF) [QJJ88826.1]; HJX25_00775 [QJJ88822.1]; HJX25_00790 (RfaC) [QJJ88825.1]; HJX25_15770 [QJJ93522.1]
GT19 (1): HJX25_21045 (LpxB) [QJJ92521.1]
GT20 (1): HJX25_09700 (OtsA) [QJJ90459.1]
GT26 (1): HJX25_24835 (RffM) [QJJ93195.1]
GT28 (1): HJX25_21580 (MurG) [QJJ92619.1]
GT30 (1): HJX25_00735 (WaaA) [QJJ88817.1]
GT35 (2): HJX25_01665 (GlgP) [QJJ88991.1]; HJX25_01705 (MalP) [QJJ88999.1]
GT51 (4): HJX25_21200 (MrcB) [QJJ92552.1]; HJX25_01805 (MrcA) [QJJ89019.1]; HJX25_02545 (MtgA) [QJJ89159.1]; HJX25_06815 (PbpC) [QJJ89944.1]
GT56 (1): HJX25_24845 [QJJ93197.1]
GT73 (1): HJX25_00785 [QJJ88824.1]
GT83 (1): HJX25_01420 (ArnT) [QJJ88943.1]
GT111+GT8 (1): HJX25_08690 [QJJ90292.1]
GT119 (2): HJX25_21585 (FtsW) [QJJ92620.1]; HJX25_18830 (MrdB) [QJJ92107.1]
GT120 (1): HJX25_24840 (WzyE) [QJJ93196.1]
GT121 (1): HJX25_00780 [QJJ88823.1]
PL22 (1): HJX25_04485 [QJJ89515.1]
CE4 (1): HJX25_12920 (PuuE) [QJJ91038.1]
CE4+GH153 (1): HJX25_23690 (PgaB) [QJJ92993.1]
CE8 (1): HJX25_18195 [QJJ92009.1]
CE9 (1): HJX25_18670 (NagA) [QJJ92085.1]
CE11 (1): HJX25_21550 (LpxC) [QJJ92613.1]
CBM34+GH13 (1): HJX25_20290 (MalZ) [QJJ92389.1]
CBM41+CBM48+GH13 (1): HJX25_21220 (PulA) [QJJ92555.1]
CBM48+GH13 (2): HJX25_01650 (GlgX) [QJJ88988.1]; HJX25_01645 (GlgB) [QJJ88987.1]
CBM50 (4): HJX25_05280 (NlpD) [QJJ89662.1]; HJX25_04195 [QJJ89463.1]; HJX25_09805 (MepM) [QJJ90480.1]; HJX25_13265 (LysM) [QJJ91101.1]